MapMan bin: RNA biosynthesis > RNA polymerase III-dependent transcription > TFIIIe transcription factor complex > component RPC31
Species: Digitaria exilis
Database: MapMan bin assignment (PLAZA 5.0)
Identifier: 15.4.5.3
Parent bin: RNA biosynthesis > RNA polymerase III-dependent transcription > TFIIIe transcription factor complex

Genes assigned to this bin (2):
- Dexi2A01G0032990
- Dexi2B01G0031780
